Organism: Pseudocercospora fuligena. Proteins placed by automatic annotation (unreviewed entries).

Sub-pathway: isopentenyl diphosphate from (R)-mevalonate
Step 1 of 3: mevalonate kinase (EC 2.7.1.36). Genes: HII31_03904 (A0A8H6RR91)
  (R)-mevalonate + ATP = (R)-5-phosphomevalonate + ADP + H(+) [RHEA:17065]
Step 2 of 3: phosphomevalonate kinase (EC 2.7.4.2). Genes: HII31_12168 (A0A8H6R5U0)
  (R)-5-phosphomevalonate + ATP = (R)-5-diphosphomevalonate + ADP [RHEA:16341]
Step 3 of 3: diphosphomevalonate decarboxylase (EC 4.1.1.33). Genes: HII31_02336 (A0A8H6RRP7)
  (R)-5-diphosphomevalonate + ATP = isopentenyl diphosphate + ADP + CO2 + phosphate [RHEA:23732]

Not placed at a step:
Other members. Genes: HII31_05227 (A0A8H6RMP8)

Pathway: isopentenyl diphosphate biosynthesis via mevalonate pathway (isoprenoid biosynthesis) in Pseudocercospora fuligena.
